Organism: Rhagologus leucostigma. Proteins placed by automatic annotation (unreviewed entries).

Sub-pathway: myo-inositol from D-glucose 6-phosphate
Step 1 of 2: inositol-3-phosphate synthase (EC 5.5.1.4). Genes: Isyna1a (RHALEU_R15164, A0A7K8CHD3)
  D-glucose 6-phosphate = 1D-myo-inositol 3-phosphate [RHEA:10716]
Step 2 of 2: inositol-phosphate phosphatase (EC 3.1.3.25). Genes: Impa2 (RHALEU_R08099, A0A7K8BJS5)
  a myo-inositol phosphate + H2O = myo-inositol + phosphate [RHEA:24056]

Not placed at a step:
Other members. Genes: Impa1 (RHALEU_R14414, A0A7K8BSX7)

Pathway: myo-inositol biosynthesis (polyol metabolism) in Rhagologus leucostigma.
